Organism: Sequoiadendron giganteum
Source: MapMan bin assignment (PLAZA 5.0)

Genes assigned to this bin (3):
- SEGI_41395
- SEGI_03595
- SEGI_13704

MapMan bin: Multi-process regulation > circadian clock system > evening element regulation > transcriptional co-activator (LNK)
Identifier: 27.1.6.1
Parent bin: Multi-process regulation > circadian clock system > evening element regulation
